Lipoate biosynthesis in Magnetococcus marinus MC-1

Genome GCF_000014865.1 (Alphaproteobacteria); 2 of 3 orthologous groups present.

- LipA, Lipoate synthase (COG0320; EC 2.8.1.8): MMC1_RS02720 (WP_227665293.1, 309 aa)
- LipB, Lipoate-protein ligase B (COG0321; EC 2.3.1.181): MMC1_RS02725 (WP_011712220.1, 212 aa)
Not found in this genome: LplA (COG0095)
